Organism: Termitidicoccus mucosus. Proteins placed by automatic annotation (unreviewed entries).

Sub-pathway: AMP from IMP
Step 1 of 2: adenylosuccinate synthase (EC 6.3.4.4). Genes: purA (AW736_08740, A0A178IK24)
  IMP + L-aspartate + GTP = N(6)-(1,2-dicarboxyethyl)-AMP + GDP + phosphate + 2 H(+) [RHEA:15753]
Step 2 of 2: adenylosuccinate lyase (EC 4.3.2.2). Genes: AW736_13355 (A0A178IJE0)
  N(6)-(1,2-dicarboxyethyl)-AMP = fumarate + AMP [RHEA:16853]
  (2S)-2-[5-amino-1-(5-phospho-beta-D-ribosyl)imidazole-4-carboxamido]succinate = 5-amino-1-(5-phospho-beta-D-ribosyl)imidazole-4-carboxamide + fumarate [RHEA:23920]

Pathway: AMP biosynthesis via de novo pathway (purine metabolism) in Termitidicoccus mucosus.
